Glycine, serine and threonine metabolism in Helcobacillus massiliensis
Subsystem of 521392.9 (emmamglass/ProbioticsAndWomensHealth), a genome-scale metabolic model of Helcobacillus massiliensis. It holds 30 reactions and 41 genes.
The model file names no subsystems; reactions are grouped by the subsystem or pathway that their identifiers have in BiGG, VMH, KEGG or MetaCyc, so a group may be only a fragment of its pathway.
The model names genes by KEGG entries, such as anc:GBB76_09075. These are probably homologs, not this organism's own genes.

reaction | equation | compartment | EC | gene rule | PMID
rxn27728_c: Betaine-Aldehyde Dehydrogenase | H2O + NAD + Betaine aldehyde <=> NADH + BET + 2 H+ | cytosol | 1.2.1.8 | anc:GBB76_09075 or day:FV141_05945 | -
rxn33145_c: P-Cumic Alcohol:Nadp+ Oxidoreductase | H2O + NADP + Betaine aldehyde <=> NADPH + 2 H+ + BET | cytosol | 1.2.1.8 | anc:GBB76_09075 or day:FV141_05945 | -
rxn02028_c: Trimethylaminoacetate:L-homosysteine S-methyltransferase | Homocysteine + BET => Dimethylglycine + L-Methionine | cytosol | 2.1.1.5 | bsau:DWV08_16395 | -
rxn16641_c: R09800 | Ectoine + H2O <=> (2S)-2-acetamido-4-aminobutanoate | cytosol | 3.5.4.44 | nno:NONO_c26800 or bdl:AK34_5360 | -
rxn16642_c: N2-acetyl-L-2,4-diaminobutanoate amidohydrolase | H2O + (2S)-2-acetamido-4-aminobutanoate <=> Acetate + L-2,4-Diaminobutyrate | cytosol | 3.5.1.-, 3.5.1.125 | daa:AKL17_0185 | -
rxn07465_c: L-2,4-diaminobutanoate carboxy-lyase | L-2,4-Diaminobutyrate + H+ => 1,3-Propanediamine + CO2 | cytosol | 4.1.1.86 | teh:GKE56_15085 | -
rxn27724_c: Aspartate Kinase | ATP + L-Aspartate <=> 4-Phospho-L-aspartate + ADP | cytosol | 2.7.2.4 | dva:DAD186_02380 or bfa:Bfae_28320 | -
rxn33374_c: Aspartate-Semialdehyde Dehydrogenase | NADPH + H+ + 4-Phospho-L-aspartate <=> L-Aspartate4-semialdehyde + NADP + Phosphate | cytosol | 1.2.1.11 | kci:CKCE_0405 or djj:COP05_09520 | -
rxn27933_c: Homoserine Dehydrogenase | NAD + L-Homoserine <=> NADH + H+ + L-Aspartate4-semialdehyde | cytosol | 1.1.1.3 | brr:C1N80_09185 | -
rxn27932_c: Homoserine Dehydrogenase | NADP + L-Homoserine <=> NADPH + H+ + L-Aspartate4-semialdehyde | cytosol | 1.1.1.3 | brr:C1N80_09185 | -
rxn38153_c: ATP:L-homoserine O-phosphotransferase | L-Homoserine + ATP => O-Phospho-L-homoserine + ADP + H+ | cytosol | 2.7.1.39 | this:HZT40_22850 or brx:BH708_05675 | -
rxn31088_c: O-Phospho-L-homoserine phospho-lyase (adding water) | H2O + O-Phospho-L-homoserine => Phosphate + L-Threonine | cytosol | 4.2.3.1, 4.2.99.2 | bgg:CFK41_06960 | -
rxn30143_c: L-serine dehydratase | L-Threonine => NH3 + 2-Oxobutyrate | cytosol | 4.3.1.19 | bsau:DWV08_01880 | -
rxn33043_c: L-Threonine:NAD+ oxidoreductase | NAD + L-Threonine <=> L-2-Amino-acetoacetate + NADH + H+ | cytosol | 1.1.1.103 | dva:DAD186_14720 | -
rxn35211_c: Acetyl-Coa:Glycine C-Acetyltransferase | Acetyl-CoA + Glycine <=> CoA + L-2-Amino-acetoacetate | cytosol | 2.3.1.29 | bfa:Bfae_02780 | -
rxn32727_c: D-Serine Ammonia-Lyase | D-Serine => NH3 + Pyruvate | cytosol | 4.3.1.18 | dva:DAD186_04340 or pos:DT070_09655 | -
rxn27943_c: D-Glycerate Dehydrogenase | NAD + Glycerate <=> Hydroxypyruvate + NADH + H+ | cytosol | 1.1.1.26, 1.1.1.29, 1.1.1.81 | kro:BVG79_p1000110 or gez:FE251_06280 | -
rxn38885_c: D-Glycerate Dehydrogenase | NADP + Glycerate <=> NADPH + H+ + Hydroxypyruvate | cytosol | 1.1.1.79, 1.1.1.81 | gez:FE251_06280 | -
rxn31801_c: Phosphoglycerate Dehydrogenase | NAD + 3-Phosphoglycerate <=> 3-Phosphonooxypyruvate + NADH + H+ | cytosol | 1.1.1.95 | bfa:Bfae_18780 | -
rxn20630_c: 3Php Transaminase | phosphoserine + 2-Oxoglutarate <=> L-Glutamate + 3-Phosphonooxypyruvate | cytosol | 2.6.1.52 | jli:EXU32_13030 | -
rxn01142_c: Creatine amidinohydrolase | Creatine + H2O => Urea + Sarcosine | cytosol | 3.5.3.3 | cig:E7741_12840 | -
rxn31075_c: SARCOX-RXN | Sarcosine + H2O + O2 => Formaldehyde + H2O2 + Glycine | cytosol | 1.5.3.1 | djj:COP05_02580 or dva:DAD186_17240 or brz:CFK38_06460 or ag:AAC43460 | -
rxn30384_c: Glycine-Cleavage Complex (Lipoylprotein), Mitochondrial | Lipoylprotein + Glycine + H+ <=> S-Aminomethyldihydrolipoylprotein + CO2 | cytosol | 1.4.4.2 | dva:DAD186_08280 | -
rxn06600_c: S-Aminomethyldihydrolipoylprotein:(6S)-Tetrahydrofolate Aminomethyltransferase (Ammonia-Forming) | Tetrahydrofolate + S-Aminomethyldihydrolipoylprotein <=> NH3 + 5-10-Methylenetetrahydrofolate + Dihydrolipolprotein | cytosol | 2.1.2.10 | naj:B1756_10535 or djj:COP05_06800 | -
rxn38130_c: 5,10-Methylenetetrahydrofolate:glycine hydroxymethyltransferase | L-Serine + Tetrahydrofolate <=> H2O + Glycine + 5-10-Methylenetetrahydrofolate | cytosol | 2.1.2.1 | dva:DAD186_15580 or aji:C0Z10_10315 | -
rxn30386_c: dihydrolipoylprotein:NAD+ oxidoreductase | Dihydrolipolprotein + NAD <=> NADH + H+ + Lipoylprotein | cytosol | 1.8.1.4 | mac:MA_1652 or dva:DAD186_10570 | -
rxn33386_c: Aminoacetone:Oxygen Oxidoreductase(Deaminating) | Aminoacetone + H2O + O2 => NH3 + H2O2 + 2-Oxopropanal | cytosol | 1.4.3.21, 1.4.3.4 | leu:Leucomu_10115 | -
rxn30983_c: L-O-Phosphoserine phosphohydrolase | H2O + phosphoserine => Phosphate + L-Serine | cytosol | 3.1.3.3 | brr:C1N80_11010 | -
rxn32961_c: L-Serine Ammonia-Lyase | L-Serine => NH3 + Pyruvate | cytosol | 4.2.1.13, 4.3.1.17, 4.3.1.19 | bsau:DWV08_01880 or dva:DAD186_08480 | -
rxn33994_c: Tryptophan Synthase | L-Serine + Indoleglycerol phosphate <=> H2O + L-Tryptophan + Glyceraldehyde3-phosphate | cytosol | 4.2.1.20 | djj:COP05_05165 or dva:DAD186_11650 | -